Carbohydrate-active enzymes of one genome, by CAZy family (locus or protein name [GenBank protein]).
Glycoside Hydrolases (GH) in 23 proteins; GlycosylTransferases (GT) in 41 proteins; Carbohydrate Esterases (CE) in 18 proteins; Carbohydrate-Binding Modules (CBM) in 5 proteins

GH3 (2): JTY_0192 (BglS) [BAH24490.1]; JTY_0244 (LpqI) [BAH24542.1]
GH5 (1): JTY_3116 [BAH27394.1]
GH6 (1): JTY_0063 (Cela1) [BAH24364.1]
GH12 (1): JTY_1123 (Cela2B) (fragment) [BAH25413.1]
GH13 (4): JTY_0130 (TreS) [BAH24431.1]; JTY_1363 (GlgE) [BAH25651.1]; JTY_1591 (TreY) [BAH25879.1]; JTY_2485 (AglA) [BAH26767.1]
GH15 (1): JTY_2412 [BAH26696.1]
GH16 (1): JTY_0325 [BAH24622.1]
GH23 (2): JTY_1051 (LpqU) [BAH25342.1]; JTY_1265 [BAH25553.1]
GH38 (1): JTY_0667 [BAH24960.1]
GH57 (1): JTY_3049 [BAH27327.1]
GH65 (2): JTY_2018 (Otsb1) [BAH26303.1]; JTY_3471 [BAH27744.1]
GH76 (1): JTY_0373 [BAH24669.1]
GH77 (1): JTY_1798 (MalQ) [BAH26086.1]
GH92 (1): JTY_0599 [BAH24893.1]
GT1 (5): JTY_1551 [BAH25839.1]; JTY_1553 [BAH25841.1]; JTY_2747 [BAH27028.1]; JTY_2974 (fragment) [BAH27252.1]; JTY_2978 [BAH27256.1]
GT2 (13): JTY_0553 (probable fragment) [BAH24848.1]; JTY_0715 [BAH25008.1]; JTY_1539 [BAH25827.1]; JTY_1545 [BAH25833.1]; JTY_1547 [BAH25835.1]; JTY_1552 (Wbbl2) [BAH25840.1]; JTY_2065 (Ppm1) [BAH26350.1]; JTY_2973 [BAH27251.1]; JTY_3290 (Wbbl1) [BAH27568.1]; JTY_3690 [BAH27962.1]; JTY_3846 [BAH28116.1]; JTY_3850 [BAH28120.1]; JTY_3872 [BAH28142.1]
GT4 (8): JTY_0231 [BAH24529.1]; JTY_0497 [BAH24793.1]; JTY_0572 (PimB) [BAH24866.1]; JTY_1247 [BAH25535.1]; JTY_1770 [BAH26058.1]; JTY_2198 [BAH26482.1]; JTY_2629 (PimA) [BAH26910.1]; JTY_3050 [BAH27328.1]
GT20 (1): JTY_3554 (OtsA) [BAH27826.1]
GT28 (1): JTY_2164 (MurG) [BAH26448.1]
GT35 (1): JTY_1364 (GlgP) [BAH25652.1]
GT39 (1): JTY_1031 [BAH25322.1]
GT51 (2): JTY_0051 (Pona1) [BAH24352.1]; JTY_3742 (Pona2) [BAH28013.1]
GT53 (3): JTY_3857 (EmbC) [BAH28127.1]; JTY_3858 (EmbA) [BAH28128.1]; JTY_3859 (EmbB) [BAH28129.1]
GT81 (1): JTY_1243 [BAH25531.1]
GT83 (1): JTY_1648 [BAH25936.1]
GT85 (1): JTY_3856 [BAH28126.1]
GT87 (2): JTY_1193 (PimE) [BAH25482.1]; JTY_2190 [BAH26474.1]
GT89 (1): JTY_3869 [BAH28139.1]
CE1 (8): JTY_0133 (FbpC) [BAH24434.1]; JTY_0690 (LpqP) [BAH24983.1]; JTY_1322 [BAH25610.1]; JTY_1653 [BAH25941.1]; JTY_1907 (FbpB) [BAH26193.1]; JTY_3323 (LpqC) [BAH27601.1]; JTY_3867 (FbpD) [BAH28137.1]; JTY_3868 (FbpA) [BAH28138.1]
CE4 (1): JTY_1129 [BAH25419.1]
CE5 (6): JTY_1773 (Cut1) [BAH26061.1]; JTY_1995 (Cfp21) [BAH26280.1]; JTY_2311 (Cut2) [BAH26595.1]; JTY_3517 (Cut3) [BAH27789.1]; JTY_3518 (Cut4) [BAH27790.1]; JTY_3786 (Cut5) [BAH28057.1]
CE9 (1): JTY_3402 (NagA) [BAH27678.1]
CE14 (2): JTY_1113 (McA) [BAH25403.1]; JTY_1206 (MshB) [BAH25494.1]
CBM2 (1): JTY_1998 [BAH26283.1]
CBM13 (1): JTY_1455 [BAH25743.1]
CBM48+GH13 (3): JTY_1362 (GlgB) [BAH25650.1]; JTY_1589 (TrezB) + JTY_1590 (TrezA) [BAH25878.1]; JTY_1592 (TreX) [BAH25880.1]

This is Mycobacterium bovis BCG str. Tokyo 172.